Sphingolipid metabolism in Accipiter nisus

Class: Lipid metabolism. Proteins placed by automatic annotation (unreviewed entries).

Member: sphingomyelin phosphodiesterase (EC 3.1.4.12). Genes: ENSANIG00000006368.1 (A0A8B9RTI4)
  a sphingomyelin + H2O = phosphocholine + an N-acylsphing-4-enine + H(+) [RHEA:19253]
  an N-(acyl)-sphingosylphosphocholine + H2O = an N-acyl-sphingoid base + phosphocholine + H(+) [RHEA:45300]
  1-hexadecanoyl-sn-glycero-3-phosphocholine + H2O = 1-hexadecanoyl-sn-glycerol + phosphocholine + H(+) [RHEA:41119]
  1-O-octadecyl-sn-glycero-3-phosphocholine + H2O = 1-O-octadecyl-sn-glycerol + phosphocholine + H(+) [RHEA:39923]
  a sphingosylphosphocholine + H2O = a sphingoid base + phosphocholine + H(+) [RHEA:45296]
  N-(hexadecanoyl)-sphing-4-enine-1-phosphocholine + H2O = N-hexadecanoylsphing-4-enine + phosphocholine + H(+) [RHEA:45644]
  N-(tetracosanoyl)-sphing-4-enine-1-phosphocholine + H2O = N-tetracosanoyl-sphing-4-enine + phosphocholine + H(+) [RHEA:45324]
  N-(15Z-tetracosenoyl)sphing-4-enine-1-phosphocholine + H2O = N-(15Z-tetracosenoyl)-sphing-4-enine + phosphocholine + H(+) [RHEA:45320]
Member: sphingomyelin phosphodiesterase (EC 3.1.4.12). Genes: ENSANIG00000010756.1 (A0A8B9MYJ4)
  a sphingomyelin + H2O = phosphocholine + an N-acylsphing-4-enine + H(+) [RHEA:19253]
  N-(hexadecanoyl)-sphing-4-enine-1-phosphocholine + H2O = N-hexadecanoylsphing-4-enine + phosphocholine + H(+) [RHEA:45644]
Member: ceramidase (EC 3.5.1.23). Genes: ENSANIG00000005582.1 (A0A8B9MG34), ENSANIG00000010370.1 (A0A8B9N1H4), ENSANIG00000000011.1 (A0A8B9RPP0)
  an N-acylsphing-4-enine + H2O = sphing-4-enine + a fatty acid [RHEA:20856]
  N-(9Z-octadecenoyl)-sphing-4-enine + H2O = sphing-4-enine + (9Z)-octadecenoate [RHEA:41299]
  an N-acylsphinganine + H2O = sphinganine + a fatty acid [RHEA:33551]
Member. Genes: ENSANIG00000000384.1 (A0A8B9M0D9), ENSANIG00000002575.1 (A0A8B9M798), ENSANIG00000005440.1 (A0A8B9MFD1), ENSANIG00000006241.1 (A0A8B9MI13), ENSANIG00000008924.1 (A0A8B9MRU0), ENSANIG00000009487.1 (A0A8B9MX69)
  sphinganine + octadecanoyl-CoA = N-(octadecanoyl)-sphinganine + CoA + H(+) [RHEA:36547]
Member. Genes: ENSANIG00000004217.1 (A0A8B9RSN1)
  UDP-alpha-D-xylose + an N-acylsphing-4-enine = a beta-D-xylosyl-(1<->1')-N-acylsphing-4-enine + UDP + H(+) [RHEA:70243]
  N-(9Z-octadecenoyl)-sphing-4-enine + UDP-alpha-D-xylose = beta-D-xylosyl-(1<->1')-N-(9Z-octadecenoyl)-sphing-4-enine + UDP + H(+) [RHEA:70247]
Other members. Genes: ENSANIG00000009274.1 (A0A8B9N3S7), ENSANIG00000012258.1 (A0A8B9NEQ9)
